Mismatch repair - Candidatus Francisella endociliophora
KEGG pathway frf03430
Organism: Candidatus Francisella endociliophora (Prokaryotes > Bacteria > other Gammaproteobacteria > Francisella)
Derived from the reference map by orthology, which does not show that the pathway is active here.
Only part of this genome's gene assignments is listed here.
Class: Genetic Information Processing > Replication and repair

DNA mismatch repair (MMR) is a highly conserved biological pathway that plays a key role in maintaining genomic stability. MMR corrects DNA mismatches generated during DNA replication, thereby preventing mutations from becoming permanent in dividing cells. MMR also suppresses homologous recombination and was recently shown to play a role in DNA damage signaling. Defects in MMR are associated with genome-wide instability, predisposition to certain types of cancer including HNPCC, resistance to certain chemotherapeutic agents, and abnormalities in meiosis and sterility in mammalian systems. The Escherichia coli MMR pathway has been extensively studied and is well characterized. In E. coli, the mismatch-activated MutS-MutL-ATP complex licenses MutH to incise the nearest unmethylated GATC sequence. UvrD and an exonuclease generate a gap. This gap is filled by pol III and DNA ligase. The GATC sites are then methylated by Dam. Several human MMR proteins have been identified based on their homology to E. coli MMR proteins. These include human homologs of MutS and MutL. Although E. coli MutS and MutL proteins are homodimers, human MutS and MutL homologs are heterodimers. The role of hemimethylated dGATC sites as a signal for strand discrimination is not conserved from E. coli to human. Human MMR is presumed to be nick-directed in vivo, and is thought to discriminate daughter and template strands using a strand-specific nick.

Genes
ligA (LO80_08840): DNA ligase (NAD+) [K01972; EC 6.5.1.2]
LO80_04000: DNA polymerase III subunit alpha [K02337; EC 2.7.7.7]
LO80_03740: single-stranded DNA exonuclease [K07462; EC 3.1.-.-]
